A KEGG organism pathway
Organism: Lactococcus formosensis (Prokaryotes > Bacteria > Bacilli > Lactococcus)
Genes are placed on KEGG's reference pathway by orthology. The organism may not use every step.
Only part of this genome's gene assignments is listed here.

Reaction sequence 1:
Step 1: Acetyl-CoA <=> Acetyl phosphate. Acetyl-CoA + Orthophosphate <=> CoA + Acetyl phosphate (R00230, EC 2.3.1.8). Catalysed by phosphate acetyltransferase: pta (LMK00_07740).
Step 2: Acetyl phosphate <=> Acetate. ATP + Acetate <=> ADP + Acetyl phosphate (R00315, EC 2.7.2.1). Catalysed by acetate kinase: LMK00_10070, LMK00_10075.

Further reactions:
  L-Alanine <=> Pyruvate. L-Alanine + NAD+ + H2O <=> Pyruvate + Ammonia + NADH + H+ (R00396, EC 1.4.1.1). Catalysed by alanine dehydrogenase: ald (LMK00_00940), LMK00_04740, LMK00_10515.

Name of this pathway: Taurine and hypotaurine metabolism - Lactococcus formosensis
KEGG pathway lfo00430
Class: Metabolism > Metabolism of other amino acids

Modules complete in this genome:
  Phosphate acetyltransferase-acetate kinase pathway, acetyl-CoA => acetate (M00579)
